Protein modification > phosphorylation > protein serine/threonine phosphatase superfamily > PPP Fe-Zn-dependent phosphatase families > PPKL-class phosphatase (BSU/BSL)
Oryza sativa Kitaake, MapMan bin assignment (PLAZA 5.0)

Identifier: 18.4.25.1.7
Parent bin: Protein modification > phosphorylation > protein serine/threonine phosphatase superfamily > PPP Fe-Zn-dependent phosphatase families

Genes assigned to this bin (3):
- OsKitaake03g271400
- OsKitaake05g032600
- OsKitaake12g213800
